DTTP biosynthesis in Hymenobacter sedentarius

Class: Pyrimidine metabolism. Proteins placed by automatic annotation (unreviewed entries).

Member: thymidylate synthase (EC 2.1.1.45). Genes: thyA (AUC43_14190, A0A0U4ADC5)
  dUMP + (6R)-5,10-methylene-5,6,7,8-tetrahydrofolate = 7,8-dihydrofolate + dTMP [RHEA:12104]
